Chloroalkane and chloroalkene degradation in unclassified Akkermansia (metagenomic species pangenome msp_0411)
Subsystem of Gut microbiome atlas model msp_0411, a genome-scale metabolic model of unclassified Akkermansia (metagenomic species pangenome msp_0411). It holds 3 reactions.
The model file names no subsystems; reactions are grouped by the subsystem or pathway that their identifiers have in BiGG, VMH, KEGG or MetaCyc, so a group may be only a fragment of its pathway.

1. rxn03552, EC 1.2.1.3
   H2O + 3-Chloroallyl aldehyde => 3 H+ + trans-3-Chloroacrylic acid  (cytosol)

2. Chloroacetaldehyde:NAD+ oxidoreductase (rxn03598), EC 1.2.1.3
   H2O + NAD + 2-Chloroethanal => NADH + 2 H+ + Chloroacetic acid  (cytosol)

3. rxn06890, EC 1.2.1.3
   H2O + cis-3-Chloroallyl aldehyde => 3 H+ + cis-3-Chloroacrylic acid  (cytosol)